Mblac1
Organism: Mus musculus (translated from human by orthology)
Evidence: text mining, prediction, high-throughput screens or automatic expansion of pathway diagrams; not curated as such by hand
Identifier: Q8BWY4
Protein name: Metallo-beta-lactamase domain-containing protein 1

Text-mined or predicted regulation:
1. Transcription factors without a cited paper, each regulates transcription of Mblac1: Cebpa, Ctcf, E2f4, Ets1, Foxp1, Tfap2c [PAZAR, DoRothEA confidence D]; Fos [HOCOMOCO, PAZAR, DoRothEA confidence C]